Malonyl-CoA biosynthesis in Dendrobium nobile

Class: Lipid metabolism. Proteins placed by automatic annotation (unreviewed entries).

Sub-pathway: malonyl-CoA from acetyl-CoA
Step 1 of 1: acetyl-CoA carboxytransferase (EC 2.1.3.15). Genes: accD (A0A1B2FZT6)
  N(6)-carboxybiotinyl-L-lysyl-[protein] + acetyl-CoA = N(6)-biotinyl-L-lysyl-[protein] + malonyl-CoA [RHEA:54728]
